MapMan bin: RNA processing > organelle machinery > post-transcriptional gene expression regulation > plastidial mRNA processing factor (CRP1)
Species: Avicennia marina
Database: MapMan bin assignment (PLAZA 5.0)
Identifier: 16.11.5.2
Parent bin: RNA processing > organelle machinery > post-transcriptional gene expression regulation

Genes assigned to this bin (1):
- MSTRG.1107
